Organism: Setaria italica
Source: MapMan bin assignment (PLAZA 5.0)

Genes assigned to this bin (1):
- Seita.6G085600

MapMan bin: Protein biosynthesis > ribosome biogenesis > large ribosomal subunit (LSU) > LSU proteome > component RPP1
Identifier: 17.1.2.1.46
Parent bin: Protein biosynthesis > ribosome biogenesis > large ribosomal subunit (LSU) > LSU proteome
